# Fructose and mannose metabolism - Nocardia yamanashiensis
KEGG pathway nya00051
Organism: Nocardia yamanashiensis (Prokaryotes > Bacteria > Actinomycetota > Nocardia)
The steps and any description are KEGG's general ones. This genome's genes are matched to them by orthology.
Class: Metabolism > Carbohydrate metabolism

GDP-Man biosynthesis, Fru-6P => GDP-Man (module M01000, complete in this genome)
Step 1: D-Fructose 6-phosphate <=> D-Mannose 6-phosphate. D-Mannose 6-phosphate <=> D-Fructose 6-phosphate (R00772, EC 5.3.1.8). Catalysed by mannose-6-phosphate isomerase: manA (LTV02_20700).
Step 2: D-Mannose 6-phosphate <=> D-Mannose 1-phosphate (R01818, EC 5.4.2.8). Catalysed by phosphomannomutase: LTV02_20690, LTV02_25975.
Step 3: D-Mannose 1-phosphate => GDP-mannose. GTP + D-Mannose 1-phosphate <=> Diphosphate + GDP-mannose (R00885, EC 2.7.7.13). Catalysed by mannose-1-phosphate guanylyltransferase: LTV02_20730.

Further reactions
  D-Fructose 6-phosphate => D-Fructose 1,6-bisphosphate. ATP + D-Fructose 6-phosphate <=> ADP + D-Fructose 1,6-bisphosphate (R00756, EC 2.7.1.11). Catalysed by ATP-dependent phosphofructokinase / diphosphate-dependent phosphofructokinase: LTV02_00655.
  D-Fructose 1,6-bisphosphate => D-Fructose 6-phosphate. D-Fructose 1,6-bisphosphate + H2O <=> D-Fructose 6-phosphate + Orthophosphate (R00762, EC 3.1.3.11). Catalysed by fructose-1,6-bisphosphatase II: glpX (LTV02_21640); fructose-1,6-bisphosphatase I: LTV02_10505.
  D-Fructose 6-phosphate <=> D-Fructose 1,6-bisphosphate. Diphosphate + D-Fructose 6-phosphate <=> Orthophosphate + D-Fructose 1,6-bisphosphate (R00764, EC 2.7.1.90). Catalysed by ATP-dependent phosphofructokinase / diphosphate-dependent phosphofructokinase: LTV02_00655.
  D-Fructose 1,6-bisphosphate <=> D-Glyceraldehyde 3-phosphate. D-Fructose 1,6-bisphosphate <=> Glycerone phosphate + D-Glyceraldehyde 3-phosphate (R01068, EC 4.1.2.13). Catalysed by fructose-bisphosphate aldolase, class II: LTV02_37070, fbaA (LTV02_33225).
  D-Glyceraldehyde 3-phosphate <=> Glycerone phosphate (R01015, EC 5.3.1.1). Catalysed by triosephosphate isomerase (TIM): tpiA (LTV02_06955).
  D-Fructose 1-phosphate <=> Glycerone phosphate + D-Glyceraldehyde (R02568, EC 4.1.2.13). Catalysed by fructose-bisphosphate aldolase, class II: LTV02_37070, fbaA.
  alpha-D-Glucose <=> D-Fructose (R00878, EC 5.3.1.5). Catalysed by xylose isomerase: xylA (LTV02_08100).
  L-Fucose <=> L-Fuculose (R03163, EC 5.3.1.25, 5.3.1.3). Catalysed by L-fucose/D-arabinose isomerase: LTV02_38535.
  L-Fuculose 1-phosphate => (S)-Lactaldehyde + Glycerone phosphate. L-Fuculose 1-phosphate <=> Glycerone phosphate + (S)-Lactaldehyde (R02262, EC 4.1.2.17). Catalysed by L-fuculose-phosphate aldolase: LTV02_00830.
  D-Allose 6-phosphate <=> D-Allulose 6-phosphate (R09030, EC 5.3.1.6). Catalysed by ribose 5-phosphate isomerase B: LTV02_38165, LTV02_03550.

Modules complete in this genome
  GDP-Man biosynthesis, Fru-6P => GDP-Man (M01000)
